AMP biosynthesis via de novo pathway in Nonomuraea longispora

Class: Purine metabolism. Proteins placed by automatic annotation (unreviewed entries).

Sub-pathway: AMP from IMP
Step 1 of 2: adenylosuccinate synthase (EC 6.3.4.4). Genes: purA (E1267_36065, A0A4R4MZ24)
  IMP + L-aspartate + GTP = N(6)-(1,2-dicarboxyethyl)-AMP + GDP + phosphate + 2 H(+) [RHEA:15753]
Step 2 of 2: adenylosuccinate lyase (EC 4.3.2.2). Genes: E1267_38815 (A0A4R4MXR0)
  (2S)-2-[5-amino-1-(5-phospho-beta-D-ribosyl)imidazole-4-carboxamido]succinate = 5-amino-1-(5-phospho-beta-D-ribosyl)imidazole-4-carboxamide + fumarate [RHEA:23920]
  N(6)-(1,2-dicarboxyethyl)-AMP = fumarate + AMP [RHEA:16853]
